Selenocysteinyl-tRNA(Sec) biosynthesis in Limimaricola hongkongensis DSM 17492

Class: Aminoacyl-tRNA biosynthesis. Proteins placed by automatic annotation (unreviewed entries).

Sub-pathway: L-seryl-tRNA(Sec) from L-serine and tRNA(Sec)
Step 1 of 1: serine--tRNA ligase (EC 6.1.1.11). Genes: serS (Lokhon_01695, A0A017HBX4)
  tRNA(Ser) + L-serine + ATP = L-seryl-tRNA(Ser) + AMP + diphosphate + H(+) [RHEA:12292]
  tRNA(Sec) + L-serine + ATP = L-seryl-tRNA(Sec) + AMP + diphosphate + H(+) [RHEA:42580]
